Pyrimidine metabolism - Collimonas arenae
KEGG pathway care00240
Organism: Collimonas arenae (Prokaryotes > Bacteria > Betaproteobacteria > Collimonas)
The steps and any description are KEGG's general ones. This genome's genes are matched to them by orthology.
Class: Metabolism > Nucleotide metabolism

[Pyrimidine deoxyribonucleotide biosynthesis, UDP => dTTP (module M00938, complete in this genome)]
1) UDP => dUDP. dUDP + Thioredoxin disulfide + H2O <=> Thioredoxin + UDP (R02018, EC 1.17.4.1). Catalysed by ribonucleoside-diphosphate reductase alpha chain: LT85_4429; ribonucleoside-diphosphate reductase beta chain: LT85_4428.
2) dUDP <=> dUTP. ATP + dUDP <=> ADP + dUTP (R02331, EC 2.7.4.6). Catalysed by nucleoside-diphosphate kinase: LT85_2709.
3) dUTP => dUMP. dUTP + H2O <=> dUMP + Diphosphate (R02100, EC 3.6.1.23). Catalysed by dUTP diphosphatase: LT85_1234.
4) dUMP => dTMP. dUMP + 5,10-Methylenetetrahydrofolate <=> Dihydrofolate + dTMP (R02101, EC 2.1.1.45). Catalysed by thymidylate synthase: LT85_3333.
5) dTMP => dTDP. ATP + dTMP <=> ADP + dTDP (R02094, EC 2.7.4.9). Catalysed by dTMP kinase: LT85_2834.
6) dTDP <=> dTTP. ATP + dTDP <=> ADP + dTTP (R02093, EC 2.7.4.6). Catalysed by nucleoside-diphosphate kinase: LT85_2709.

[Pyrimidine ribonucleotide biosynthesis, UMP => UDP/UTP,CDP/CTP (module M00052, complete in this genome)]
1) UMP <=> UDP. ATP + UMP <=> ADP + UDP (R00158, EC 2.7.4.22). Catalysed by uridylate kinase: LT85_3428.
2) UDP <=> UTP. ATP + UDP <=> ADP + UTP (R00156, EC 2.7.4.6). Catalysed by nucleoside-diphosphate kinase: LT85_2709.
3) UTP => CTP. ATP + UTP + Ammonia <=> ADP + Orthophosphate + CTP (R00571, EC 6.3.4.2). Catalysed by CTP synthase: LT85_3518. Alternatively: ATP + UTP + L-Glutamine + H2O <=> ADP + Orthophosphate + CTP + L-Glutamate (R00573, EC 6.3.4.2). Catalysed by CTP synthase: LT85_3518.
4) CTP <=> CDP. ATP + CDP <=> ADP + CTP (R00570, EC 2.7.4.6). Catalysed by nucleoside-diphosphate kinase: LT85_2709.

[Deoxyribonucleotide biosynthesis, ADP/GDP/CDP/UDP => dATP/dGTP/dCTP/dUTP (module M00053, complete in this genome)]
1) ADP => dADP. dADP + Thioredoxin disulfide + H2O <=> Thioredoxin + ADP (R02017, EC 1.17.4.1). Catalysed by ribonucleoside-diphosphate reductase alpha chain: LT85_4429; ribonucleoside-diphosphate reductase beta chain: LT85_4428.
2) dADP => dATP. ATP + dADP <=> ADP + dATP (R01137, EC 2.7.4.6). Catalysed by nucleoside-diphosphate kinase: LT85_2709.
3) New starting compound: GDP => dGDP. dGDP + Thioredoxin disulfide + H2O <=> GDP + Thioredoxin (R02019, EC 1.17.4.1). Catalysed by ribonucleoside-diphosphate reductase alpha chain: LT85_4429; ribonucleoside-diphosphate reductase beta chain: LT85_4428.
4) dGDP => dGTP. ATP + dGDP <=> ADP + dGTP (R01857, EC 2.7.4.6). Catalysed by nucleoside-diphosphate kinase: LT85_2709.
5) New starting compound: CDP => dCDP. dCDP + Thioredoxin disulfide + H2O <=> Thioredoxin + CDP (R02024, EC 1.17.4.1). Catalysed by ribonucleoside-diphosphate reductase alpha chain: LT85_4429; ribonucleoside-diphosphate reductase beta chain: LT85_4428.
6) dCDP <=> dCTP. ATP + dCDP <=> ADP + dCTP (R02326, EC 2.7.4.6). Catalysed by nucleoside-diphosphate kinase: LT85_2709.
7) New starting compound: UDP => dUDP. Reaction R02018 (LT85_4429, LT85_4428), as in step 1 of module M00938.
8) dUDP <=> dUTP. Reaction R02331 (LT85_2709), as in step 2 of module M00938.

[De novo pyrimidine biosynthesis, glutamine (+ PRPP) => UMP (module M00051, partly present)]
1) L-Glutamine => Carbamoyl phosphate. 2 ATP + L-Glutamine + HCO3- + H2O <=> 2 ADP + Orthophosphate + L-Glutamate + Carbamoyl phosphate (R00575, EC 6.3.5.5). Catalysed by carbamoyl-phosphate synthase large subunit: LT85_2094; carbamoyl-phosphate synthase small subunit: LT85_2093.
2) Carbamoyl phosphate => N-Carbamoyl-L-aspartate. Carbamoyl phosphate + L-Aspartate <=> Orthophosphate + N-Carbamoyl-L-aspartate (R01397, EC 2.1.3.2). Catalysed by aspartate carbamoyltransferase catalytic subunit: LT85_4972, LT85_0883.
3) N-Carbamoyl-L-aspartate <=> (S)-Dihydroorotate. (S)-Dihydroorotate + H2O <=> N-Carbamoyl-L-aspartate (R01993, EC 3.5.2.3). Catalysed by dihydroorotase: LT85_0884, LT85_4528.
4) (S)-Dihydroorotate <=> Orotate. (S)-Dihydroorotate + Quinone <=> Orotate + Hydroquinone (R01868, EC 1.3.5.2). Catalysed by dihydroorotate dehydrogenase: LT85_1559.
5) Orotate + 5-Phospho-alpha-D-ribose 1-diphosphate <=> Orotidine 5'-phosphate. Orotidine 5'-phosphate + Diphosphate <=> Orotate + 5-Phospho-alpha-D-ribose 1-diphosphate (R01870, EC 2.4.2.10). Catalysed by orotate phosphoribosyltransferase: LT85_4693.
6) Orotidine 5'-phosphate => UMP. Orotidine 5'-phosphate <=> UMP + CO2 (R00965, EC 4.1.1.23). Catalysed by orotidine-5'-phosphate decarboxylase: LT85_4238.

[Further reactions]
  3-Ureidopropionate => beta-Alanine. 3-Ureidopropionate + H2O <=> beta-Alanine + CO2 + Ammonia (R00905, EC 3.5.1.6). Catalysed by beta-ureidopropionase / N-carbamoyl-L-amino-acid hydrolase: LT85_3970.
  (R)-3-Ureidoisobutyrate => (R)-3-Amino-2-methylpropanoate. (R)-3-Ureidoisobutyrate + H2O <=> (R)-3-Amino-2-methylpropanoate + CO2 + Ammonia (R04666, EC 3.5.1.6). Catalysed by beta-ureidopropionase / N-carbamoyl-L-amino-acid hydrolase: LT85_3970.
  3-Oxopropanoate => 3-Hydroxypropanoate. 3-Hydroxypropanoate + NADP+ <=> 3-Oxopropanoate + NADPH + H+ (R09289, EC 1.1.1.-). Catalysed by 3-hydroxypropanoate dehydrogenase: LT85_0523; 3-hydroxy acid dehydrogenase / malonic semialdehyde reductase: LT85_3893.
  Uracil => UMP. UMP + Diphosphate <=> Uracil + 5-Phospho-alpha-D-ribose 1-diphosphate (R00966, EC 2.4.2.9). Catalysed by uracil phosphoribosyltransferase: LT85_3245; pyrimidine operon attenuation protein / uracil phosphoribosyltransferase: LT85_0882.
  UMP => Uridine. UMP + H2O <=> Uridine + Orthophosphate (R00963, EC 3.1.3.5). Catalysed by 5'-nucleotidase: LT85_4648, LT85_0942; 5'/3'-nucleotidase: surE (LT85_2715).
  Uridine <=> Uracil. Uridine + Orthophosphate <=> Uracil + alpha-D-Ribose 1-phosphate (R01876, EC 2.4.2.2). Catalysed by purine/pyrimidine-nucleoside phosphorylase: LT85_1267.
  dUMP => dUDP. ATP + dUMP <=> ADP + dUDP (R02098, EC 2.7.4.9). Catalysed by dTMP kinase: LT85_2834.
  dUMP => Deoxyuridine. dUMP + H2O <=> Deoxyuridine + Orthophosphate (R02102, EC 3.1.3.5). Catalysed by 5'-nucleotidase: LT85_4648, LT85_0942; 5'/3'-nucleotidase: surE.
  dTMP => Thymidine. dTMP + H2O <=> Thymidine + Orthophosphate (R01569, EC 3.1.3.5). Catalysed by 5'-nucleotidase: LT85_4648, LT85_0942; 5'/3'-nucleotidase: surE.
  Thymidine <=> Thymine + 2-Deoxy-D-ribose 1-phosphate. Thymidine + Orthophosphate <=> Thymine + 2-Deoxy-D-ribose 1-phosphate (R01570, EC 2.4.2.2). Catalysed by purine/pyrimidine-nucleoside phosphorylase: LT85_1267.
  dTTP => dTMP. dTTP + H2O <=> dTMP + Diphosphate (R11323, EC 3.6.1.-). Catalysed by nucleoside triphosphate pyrophosphatase: LT85_1189.
  UTP => UMP. UTP + H2O <=> UMP + Diphosphate (R00662, EC 3.6.1.-). Catalysed by nucleoside triphosphate pyrophosphatase: LT85_1189.
  CTP => CMP. CTP + H2O <=> CMP + Diphosphate (R00515, EC 3.6.1.-). Catalysed by nucleoside triphosphate pyrophosphatase: LT85_1189.
  Cytosine => Uracil. Cytosine + H2O <=> Uracil + Ammonia (R00974, EC 3.5.4.1). Catalysed by cytosine/creatinine deaminase: LT85_1470.
  Cytosine <=> Cytidine. Cytidine + Orthophosphate <=> Cytosine + alpha-D-Ribose 1-phosphate (R02296, EC 2.4.2.2). Catalysed by purine/pyrimidine-nucleoside phosphorylase: LT85_1267.
  CMP => Cytidine. CMP + H2O <=> Cytidine + Orthophosphate (R00511, EC 3.1.3.5). Catalysed by 5'-nucleotidase: LT85_4648, LT85_0942; 5'/3'-nucleotidase: surE.
  CMP <=> CDP. ATP + CMP <=> ADP + CDP (R00512, EC 2.7.4.25). Catalysed by CMP/dCMP kinase: LT85_4295.
  dCMP => Deoxycytidine. dCMP + H2O <=> Deoxycytidine + Orthophosphate (R01664, EC 3.1.3.5). Catalysed by 5'-nucleotidase: LT85_4648, LT85_0942; 5'/3'-nucleotidase: surE.
  dCMP <=> dCDP. ATP + dCMP <=> ADP + dCDP (R01665, EC 2.7.4.25). Catalysed by CMP/dCMP kinase: LT85_4295.
  2'-Deoxy-5-hydroxymethylcytidine-5'-diphosphate => 2'-Deoxy-5-hydroxymethylcytidine-5'-triphosphate. 2'-Deoxy-5-hydroxymethylcytidine-5'-diphosphate + ATP <=> 2'-Deoxy-5-hydroxymethylcytidine-5'-triphosphate + ADP (R00139, EC 2.7.4.6). Catalysed by nucleoside-diphosphate kinase: LT85_2709.
  dCTP => dUTP. dCTP + H2O <=> dUTP + Ammonia (R02325, EC 3.5.4.13). Catalysed by dCTP deaminase: LT85_3344.
  5-Methylcytosine => Thymine. 5-Methylcytosine + H2O <=> Thymine + Ammonia (R01411, EC 3.5.4.1). Catalysed by cytosine/creatinine deaminase: LT85_1470.
  2',3'-Cyclic UMP => 3'-UMP. 2',3'-Cyclic UMP + H2O <=> 3'-UMP (R03538, EC 3.1.4.16). Catalysed by 2',3'-cyclic-nucleotide 2'-phosphodiesterase / 3'-nucleotidase: LT85_2459.
  3'-UMP => Uridine. 3'-UMP + H2O <=> Uridine + Orthophosphate (R01877, EC 3.1.3.6). Catalysed by 2',3'-cyclic-nucleotide 2'-phosphodiesterase / 3'-nucleotidase: LT85_2459; 5'/3'-nucleotidase: surE.
  2',3'-Cyclic CMP => 3'-CMP. 2',3'-Cyclic CMP + H2O <=> 3'-CMP (R03929, EC 3.1.4.16). Catalysed by 2',3'-cyclic-nucleotide 2'-phosphodiesterase / 3'-nucleotidase: LT85_2459.
  3'-CMP => Cytidine. 3'-CMP + H2O <=> Cytidine + Orthophosphate (R02370, EC 3.1.3.6). Catalysed by 2',3'-cyclic-nucleotide 2'-phosphodiesterase / 3'-nucleotidase: LT85_2459; 5'/3'-nucleotidase: surE.

[Compounds on the reference map, across all species]
UDP; DNA; RNA; CMP; CTP; L-Glutamine; UTP; Urea; beta-Alanine; UMP; Uracil; CDP; 5-Phospho-alpha-D-ribose 1-diphosphate; Carbamoyl phosphate; Thymine; Thymidine; 3-Oxopropanoate; dCMP; Orotate; Uridine; (S)-Dihydroorotate; dTDP; dTMP; dUMP; Cytosine; Malonate; 5,6-Dihydrouracil; N-Carbamoyl-L-aspartate; dCTP; dTTP; dUTP; Cytidine; Deoxyuridine; 2-Deoxy-D-ribose 1-phosphate; dCDP; Barbiturate; Deoxycytidine; 3',5'-Cyclic CMP; 3-Hydroxypropanoate; Orotidine 5'-phosphate; Pseudouridine 5'-phosphate; (R)-3-Amino-2-methylpropanoate; dUDP; 3'-UMP; Carbamate; Pseudouridine; Methylmalonate; 2',3'-Cyclic CMP; 2',3'-Cyclic UMP; 5-Methylcytosine; 3-Ureidopropionate; 5-Hydroxymethyldeoxycytidylate; 5-Methylbarbiturate; 3'-CMP; P1,P4-Bis(5'-uridyl) tetraphosphate; 2'-Deoxy-5-hydroxymethylcytidine-5'-diphosphate; 2'-Deoxy-5-hydroxymethylcytidine-5'-triphosphate; 3-Oxo-3-ureidopropanoate; (Z)-3-Ureidoacrylate peracid; (Z)-3-Peroxyaminoacrylate; Aminoacrylate; Ureidoacrylate; 3-Oxo-3-ureidoisobutyrate; (R)-5,6-Dihydrothymine; (R)-3-Ureidoisobutyrate; 3',5'-Cyclic UMP

[Modules complete in this genome]
  Pyrimidine ribonucleotide biosynthesis, UMP => UDP/UTP,CDP/CTP (M00052)
  Deoxyribonucleotide biosynthesis, ADP/GDP/CDP/UDP => dATP/dGTP/dCTP/dUTP (M00053)
  Pyrimidine deoxyribonucleotide biosynthesis, UDP => dTTP (M00938)

[Related pathways]
  Pentose phosphate pathway; Arginine biosynthesis; Alanine, aspartate and glutamate metabolism; Valine, leucine and isoleucine degradation; beta-Alanine metabolism
